Organism: Taeniopygia guttata. Proteins placed by automatic annotation (unreviewed entries).

Member: gamma-glutamyltransferase (EC 2.3.2.2); glutathione gamma-glutamate hydrolase (EC 3.4.19.13). Genes: GGT1 (H0ZIK1)
  an N-terminal (5-L-glutamyl)-[peptide] + an alpha-amino acid = 5-L-glutamyl amino acid + an N-terminal L-alpha-aminoacyl-[peptide] [RHEA:23904]
  glutathione + H2O = L-cysteinylglycine + L-glutamate [RHEA:28807]
  an S-substituted glutathione + H2O = an S-substituted L-cysteinylglycine + L-glutamate [RHEA:59468]
Member: gamma-glutamyltransferase (EC 2.3.2.2); glutathione gamma-glutamate hydrolase (EC 3.4.19.13). Genes: GGT7 (H0YYV8)
  an N-terminal (5-L-glutamyl)-[peptide] + an alpha-amino acid = 5-L-glutamyl amino acid + an N-terminal L-alpha-aminoacyl-[peptide] [RHEA:23904]
  an S-substituted glutathione + H2O = an S-substituted L-cysteinylglycine + L-glutamate [RHEA:59468]
  glutathione + H2O = L-cysteinylglycine + L-glutamate [RHEA:28807]
Member: gamma-glutamyltransferase (EC 2.3.2.2); glutathione gamma-glutamate hydrolase (EC 3.4.19.13); leukotriene-C4 hydrolase (EC 3.4.19.14). Genes: GGT5 (H0ZIL5)
  an N-terminal (5-L-glutamyl)-[peptide] + an alpha-amino acid = 5-L-glutamyl amino acid + an N-terminal L-alpha-aminoacyl-[peptide] [RHEA:23904]
  an S-substituted glutathione + H2O = an S-substituted L-cysteinylglycine + L-glutamate [RHEA:59468]
  glutathione + H2O = L-cysteinylglycine + L-glutamate [RHEA:28807]
  leukotriene C4 + H2O = leukotriene D4 + L-glutamate [RHEA:31563]
  S-[(2E,6E,10E)-geranylgeranyl]-L-glutathione + H2O = S-[(2E,6E,10E)-geranylgeranyl]-L-cysteinylglycine + L-glutamate [RHEA:65120]
Member: glutathione gamma-glutamate hydrolase (EC 3.4.19.13); gamma-glutamyltransferase (EC 2.3.2.2). Genes: GGT1 (A0A674GY64)
  glutathione + H2O = L-cysteinylglycine + L-glutamate [RHEA:28807]
  an N-terminal (5-L-glutamyl)-[peptide] + an alpha-amino acid = 5-L-glutamyl amino acid + an N-terminal L-alpha-aminoacyl-[peptide] [RHEA:23904]
  an S-substituted glutathione + H2O = an S-substituted L-cysteinylglycine + L-glutamate [RHEA:59468]
Member: glutathione gamma-glutamate hydrolase (EC 3.4.19.13); gamma-glutamyltransferase (EC 2.3.2.2). Genes: GGT1 (A0A674H365)
  an S-substituted glutathione + H2O = an S-substituted L-cysteinylglycine + L-glutamate [RHEA:59468]
  glutathione + H2O = L-cysteinylglycine + L-glutamate [RHEA:28807]
  an N-terminal (5-L-glutamyl)-[peptide] + an alpha-amino acid = 5-L-glutamyl amino acid + an N-terminal L-alpha-aminoacyl-[peptide] [RHEA:23904]

Pathway: glutathione metabolism (sulfur metabolism) in Taeniopygia guttata.
